MapMan bin: RNA processing > organelle machinery > pre-mRNA splicing > mitochondrial RNA splicing > group-II intron splicing > splicing factor (MISF74)
Species: Malus domestica
Database: MapMan bin assignment (PLAZA 5.0)
Identifier: 16.11.4.2.1.12
Parent bin: RNA processing > organelle machinery > pre-mRNA splicing > mitochondrial RNA splicing > group-II intron splicing

Genes assigned to this bin (2):
- MD01G1088700
- MD07G1160100
